One subsystem of AGORA2 Bacillus timonensis 10403023, a genome-scale metabolic model of Bacillus timonensis 10403023, version 2.01: 12 reactions and 18 genes.

- D-ribulose 5-phosphate(2-) → 3,4-dihydroxy-2-butanone 4-phosphate + Formate + H+ in the cytosol. 3,4-Dihydroxy-2-butanone-4-phosphate synthase (EC 4.1.99.12), encoded by (g.23344.CDS.1217 or g.23344.CDS.1640 or g.23344.CDS.4579) and g.23344.CDS.4579. MetaNetX MNXR26412.
- 4-(1-D-Ribitylamino)-5-aminouracil + 3,4-dihydroxy-2-butanone 4-phosphate → 6,7-Dimethyl-8-(1-D-ribityl)lumazine + 2 H2O + phosphate in the cytosol. riboflavin synthase (EC 2.5.1.9), encoded by g.23344.CDS.4678. MetaNetX MNXR82301.
- 2 6,7-Dimethyl-8-(1-D-ribityl)lumazine → 4-(1-D-Ribitylamino)-5-aminouracil + Riboflavin in the cytosol. riboflavin synthase (EC 2.5.1.9), encoded by g.23344.CDS.4661. MetaNetX MNXR84099.
- ATP + Riboflavin → ADP + FMN + H+ in the cytosol. Riboflavin Kinase (EC 2.7.1.26), encoded by g.23344.CDS.561 and g.23344.CDS.561. KEGG R00549; MetaNetX MNXR103429.
- ATP + FMN + H+ → FAD + Diphosphate in the cytosol. FMN Adenylyltransferase (EC 2.7.7.2), encoded by g.23344.CDS.561 and g.23344.CDS.561. Rhea 17240; KEGG R00161; MetaNetX MNXR95501.
- FMN + H+ + NADH → Reduced FMN + NAD+ in the cytosol. FMN reductase (EC 1.5.1.29), encoded by g.23344.CDS.2816 or g.23344.CDS.2672 or g.23344.CDS.3961 or g.23344.CDS.2990. MetaNetX MNXR69003.
- 4 Fe2+ + 4 H+ + O2 → 4 Fe3+ + 2 H2O in the cytosol. Ferroxidase (EC 1.16.3.1), encoded by g.23344.CDS.3191. MetaNetX MNXR2250.
- GTP + 3 H2O → 2,5-Diamino-6-hydroxy-4-(5-phosphoribosylamino)-pyrimidine + Formate + 2 H+ + Diphosphate in the cytosol. GTP cyclohydrolase II (EC 3.5.4.25), encoded by g.23344.CDS.1640 or g.23344.CDS.1217 or g.23344.CDS.4579. MetaNetX MNXR2835.
- 2,5-Diamino-6-hydroxy-4-(5-phosphoribosylamino)-pyrimidine + H2O + H+ → 5-Amino-6-(5-phosphoribosylamino)uracil + Ammonium in the cytosol. diaminohydroxyphosphoribosylaminopyrimidine deaminase (EC 3.5.4.26), encoded by (g.23344.CDS.4418 and g.23344.CDS.4418) or g.23344.CDS.1941. MetaNetX MNXR82287.
- 5-Amino-6-(5-phosphoribosylamino)uracil + H+ + NADPH → 5-Amino-6-(5-phosphoribitylamino)uracil + NADP+ in the cytosol. 5-amino-6-(5-phosphoribosylamino)uracil reductase (EC 1.1.1.193), encoded by g.23344.CDS.4418 or g.23344.CDS.4418. MetaNetX MNXR745.
- ATP + GTP → AMP + Guanosine 3-diphosphate 5-triphosphate + H+ in the cytosol. GTP diphosphokinase (EC 2.7.6.5), encoded by g.23344.CDS.3374 or (g.23344.CDS.3157 or g.23344.CDS.1359 or g.23344.CDS.1935). MetaNetX MNXR69192.
- H2O + NMN → phosphate + N-Ribosylnicotinamide in the cytosol. 5-Nucleotidase (dTMP) (EC 3.1.3.35, 3.1.3.5, 3.1.3.89), encoded by g.23344.CDS.1135. MetaNetX MNXR15016.

Genes: g.23344.CDS.4418, g.23344.CDS.1217, g.23344.CDS.1640, g.23344.CDS.4579, g.23344.CDS.1941, g.23344.CDS.3191, g.23344.CDS.561, g.23344.CDS.2816, g.23344.CDS.2672, g.23344.CDS.3961, g.23344.CDS.2990, g.23344.CDS.3374, g.23344.CDS.3157, g.23344.CDS.1359, g.23344.CDS.1935, g.23344.CDS.1135, g.23344.CDS.4678, g.23344.CDS.4661

Subsystem: Vitamin B2 metabolism